Organism: Alcanivorax sediminis. Proteins placed by automatic annotation (unreviewed entries).

Sub-pathway: pyridoxal 5'-phosphate from pyridoxine 5'-phosphate
Step 1 of 1: pyridoxal 5'-phosphate synthase (EC 1.4.3.5). Genes: pdxH (GFN93_00825, A0A6N7LUJ3)
  pyridoxine 5'-phosphate + O2 = pyridoxal 5'-phosphate + H2O2 [RHEA:15149]
  pyridoxamine 5'-phosphate + O2 + H2O = pyridoxal 5'-phosphate + H2O2 + NH4(+) [RHEA:15817]

Pathway: pyridoxal 5'-phosphate salvage (cofactor metabolism) in Alcanivorax sediminis.
